EMBL GEMs Halomonas korlensis CGMCC 1 6981: Tyrosine, Tryptophan, and Phenylalanine Metabolism
Organism: Halomonas korlensis CGMCC 1 6981
19 reactions and 21 genes.
The model file names no subsystems; reactions are grouped by the subsystem or pathway that their identifiers have in BiGG, VMH, KEGG or MetaCyc, so a group may be only a fragment of its pathway.

1. 3-deoxy-D-arabino-heptulosonate 7-phosphate synthetase (DDPA), EC 2.5.1.54
   D-Erythrose 4-phosphate + H2O + Phosphoenolpyruvate => 2-Dehydro-3-deoxy-D-arabino-heptonate 7-phosphate + Phosphate  (cytosol)
   Genes: WP_089794571.1 or WP_089797336.1

2. 3-dehydroquinate synthase (DHQS), EC 4.2.3.4
   2-Dehydro-3-deoxy-D-arabino-heptonate 7-phosphate => 3-Dehydroquinate + Phosphate  (cytosol)
   Genes: WP_089794789.1 or WP_089796518.1

3. 3-dehydroquinate dehydratase, irreversible (DHQTi), EC 4.2.1.10
   3-Dehydroquinate => 3-Dehydroshikimate + H2O  (cytosol)
   Genes: WP_089796481.1

4. Shikimate dehydrogenase (SHK3Dr), EC 1.1.1.282
   3-Dehydroshikimate + H+ + NADPH <=> NADP+ + Shikimate  (cytosol)
   Genes: WP_089795398.1 or WP_089796480.1

5. Shikimate kinase (SHKK), EC 2.7.1.71
   ATP + Shikimate => ADP + H+ + Shikimate 5-phosphate  (cytosol)
   Genes: WP_089794516.1 or WP_089796518.1

6. 3-phosphoshikimate 1-carboxyvinyltransferase (PSCVT), EC 2.5.1.19
   Phosphoenolpyruvate + Shikimate 5-phosphate <=> 5-O-(1-Carboxyvinyl)-3-phosphoshikimate + Phosphate  (cytosol)
   Genes: WP_089796966.1

7. Chorismate synthase (CHORS), EC 4.2.3.5
   5-O-(1-Carboxyvinyl)-3-phosphoshikimate => Chorismate + Phosphate  (cytosol)
   Genes: WP_089794890.1

8. Anthranilate synthase (ANS), EC 4.1.3.27
   Chorismate + L-Glutamine => Anthranilate + L-Glutamate + H+ + Pyruvate  (cytosol)
   Genes: WP_089792957.1 or (WP_089794857.1 and WP_089795210.1)

9. Anthranilate phosphoribosyltransferase (ANPRT), EC 2.4.2.18
   Anthranilate + 5-Phospho-alpha-D-ribose 1-diphosphate => Diphosphate + N-(5-Phospho-D-ribosyl)anthranilate  (cytosol)
   Genes: WP_089794855.1

10. Phosphoribosylanthranilate isomerase (irreversible) (PRAIi), EC 5.3.1.24
   N-(5-Phospho-D-ribosyl)anthranilate => 1-(2-Carboxyphenylamino)-1-deoxy-D-ribulose 5-phosphate  (cytosol)
   Genes: WP_089792254.1

11. Indole-3-glycerol-phosphate synthase (IGPS), EC 4.1.1.48
   1-(2-Carboxyphenylamino)-1-deoxy-D-ribulose 5-phosphate + H+ => C'-(3-Indolyl)-glycerol 3-phosphate + CO2 + H2O  (cytosol)
   Genes: WP_089794853.1

12. Tryptophan synthase (indoleglycerol phosphate) (TRPS1), EC 4.2.1.20
   C'-(3-Indolyl)-glycerol 3-phosphate + L-Serine => Glyceraldehyde 3-phosphate + H2O + L-Tryptophan  (cytosol)
   Genes: WP_089792252.1 and WP_089792683.1

13. Tryptophan synthase (indoleglycerol phosphate) (TRPS3), EC 4.2.1.20
   C'-(3-Indolyl)-glycerol 3-phosphate => Glyceraldehyde 3-phosphate + Indole  (cytosol)
   Genes: WP_089792683.1

14. Tryptophan synthase (indole) (TRPS2), EC 4.2.1.20
   Indole + L-Serine => H2O + L-Tryptophan  (cytosol)
   Genes: WP_089792252.1

15. Phenylalanine transaminase (PHETA1), EC 2.6.1.9
   2-Oxoglutarate + L-Phenylalanine <=> L-Glutamate + Phenylpyruvate  (cytosol)
   Genes: WP_089792229.1 or WP_089796463.1

16. Tyrosine transaminase (TYRTA), EC 2.6.1.1, 2.6.1.5, 2.6.1.57
   2-Oxoglutarate + L-Tyrosine <=> 3-(4-Hydroxyphenyl)pyruvate + L-Glutamate  (cytosol)
   Genes: WP_089792229.1

17. Chorismate mutase (CHORM), EC 5.4.99.5
   Chorismate => Prephenate  (cytosol)
   Genes: WP_089796938.1

18. Prephenate dehydrogenase (PPND), EC 1.3.1.12
   NAD+ + Prephenate => 3-(4-Hydroxyphenyl)pyruvate + CO2 + NADH  (cytosol)
   Genes: WP_089796966.1

19. Prephenate dehydratase (PPNDH), EC 4.2.1.91
   H+ + Prephenate => CO2 + H2O + Phenylpyruvate  (cytosol)
   Genes: WP_089796938.1